16bestgem Undaria pinnatifida: NAD salvage pathway I (PNC VI cycle)
Organism: Undaria pinnatifida
4 reactions and 7 genes.

- nicotinate + 5-phospho-α-D-ribose 1-diphosphate + ATP + H2O -> β-nicotinate D-ribonucleotide + diphosphate + ADP + phosphate in the cytosol. Nicotinate D-ribonucleotide:pyrophosphate phosphoribosyltransferase, encoded by (UNPIN0761CG0120 and UNPIN1887CG0010 and UNPIN0761CG0110) or (UNPIN0761CG0120 and UNPIN1887CG0010) or (UNPIN0761CG0110).
- β-nicotinate D-ribonucleotide + ATP + H+ -> nicotinate adenine dinucleotide + diphosphate in the cytosol. ATP:nicotinamide-nucleotide adenylyltransferase, encoded by (UNPIN0639CG0120) or (UNPIN0175CG0090) or (UNPIN0912CG0020).
- ATP + nicotinate adenine dinucleotide + L-glutamine + H2O -> NAD+ + H+ + L-glutamate + AMP + diphosphate in the cytosol. Deamido-NAD+:L-glutamine amido-ligase (AMP-forming), encoded by UNPIN0002CG0460.
- ammonium + ATP + nicotinate adenine dinucleotide -> AMP + diphosphate + NAD+ + H+ in the cytosol. NAD+ synthase, encoded by UNPIN0002CG0460.